hypoglycin biosynthesis

Organism: Zea mays CML52
Source: MaizeGDB_E2P2_CML52 E2P2 pathway table (computationally predicted pathway/genome database)

Identifier: PWY-5826
Pathway class: Toxin Biosynthesis
Expected taxonomic range: Embryophyta
Expected taxonomic range: Embryophyta
References: PMID 13144762, 16099087, 15721943

Summary (from the reference record of this pathway):
Hypoglycin A and hypoglycin B were originally identified as bioactive compounds in the ackee plant (Blighia sapida) [PMID 13144762]. These plants produce ackee fruit, the national fruit of Jamaica. Although this fruit is safe to eat when ripe, ingestion of the unripe fruit may contribute to a suite of symptoms known as "vomiting disease" that can even cause death in extreme cases [PMID 16099087]. Hypoglycin A appears to be a primary causative agent; it is present in the portion of the fruit that is consumed (the arillus), but its levels drop more than 10-fold during the ripening process. When hypoglycin A is ingested by an animal, it is converted to methylene-cyclopropyl-acetyl-coenzyme A, which can irreversibly bind to flavin-adenine-dinucleotide and interfere with the complete beta-oxidation of fatty acids [PMID 16099087]. Although enzymatic activities have been detected in ackee plants for the final two steps of the hypoglycin biosynthetic pathway, many of the steps are hypothetical and await further characterization. Some general evidence for this pathway is provided by radiotracer studies. For instance, radio-labeled threonine can be incorporated in hypoglycin A. Radio-labeled methionine can also be incorporated, but, it is hypothesized to act as the methyl donor to 2-oxobutanoate. In addition, incorporation of radiolabeled acetate into hypoglycin A is predicted to occur through the conversion of acetate to acetyl-CoA. Acetyl-CoA is then hypothesized to react with 2-oxohexa-4,5-cyclopropyl-5-enoate. Additional enzymatic assays using ackee protein extracts suggest the presence of an enzyme capable of performing this reaction to produce 3-hydroxy-3-carboxy-4,5-cyclopropylhex-5-enoate, but the precursor compound could not be isolated for in vitro assays. In general, most of the intermediates in this proposed pathway have not been isolated, and the steps in the pathway from 3-hydroxy-3-carboxy-4,5-cyclopropylhex-5-enoate to beta-methylenecyclopropyl pyruvate are only suggested by analogy to the leucine biosynthetic pathway [PMID 13978769]. A study in the related species, Billia hippocastanum led to the hypothesis that MCPG could also be used as a precursor for hypoglycin, but this has not been studied in ackee plants. Production of hypoglycin A and B occurs in a number of other plants, including Billia hippocastanum and several species in the genus Acer, including sycamore (Acer pseudoplatanus). Studying the biosynthesis of these compounds may have more widespread importance because hypoglycin A and B are part of a larger family of oligopeptide and other amino acid derivatives produced in plants. For example, γ-glutamyl peptides similar to hypoglycin B serve as precursors for a number of flavor compounds in onion, and a γ-glutamyltranspeptidase has been identified in this species [PMID 15721943]. There may be considerable opportunities for the identification of common compounds and similar enzymes found by simultaneous study of these related pathways.

Reactions in order:
1. L-threonine => (Z)-2-aminobutenoate + H2O (RXN-15122)
   no enzyme is linked to this step in the database
2. (Z)-2-aminobutenoate => 2-iminobutanoate (RXN-15121; spontaneous)
3. 2-iminobutanoate + H2O => 2-oxobutanoate + ammonium (EC 3.5.99.10; RXN-15123; spontaneous)
   enzyme: 2-iminobutanoate/2-iminopropanoate deaminase, encoded by Zm00019ab310870
4. 2-oxobutanoate => 5-hydroxy-2-oxopentanoate (RXN-9167)
   no enzyme is linked to this step in the database
5. 5-hydroxy-2-oxopentanoate => 2-oxopent-4-enoate + H2O (RXN-9168)
   no enzyme is linked to this step in the database
6. 2-oxopent-4-enoate + an oxidized electron carrier => 2-oxopenta-3,4-dienoate + a reduced two electron carrier (EC 1; RXN-9169)
   no enzyme is linked to this step in the database
7. 2-oxopenta-3,4-dienoate => 2-oxohexa-4,5-cyclopropyl-5-enoate (RXN-9170)
   no enzyme is linked to this step in the database
8. 2-oxohexa-4,5-cyclopropyl-5-enoate + acetyl-CoA + H2O => H+ + 3-hydroxy-3-carboxy-4,5-cyclopropylhex-5-enoate + coenzyme A (EC 2.3.3.-; RXN-9171)
   no enzyme is linked to this step in the database
9. 3-hydroxy-3-carboxy-4,5-cyclopropylhex-5-enoate => 2-hydroxy-3-carboxy-4,5-cyclopropylhex-5-enoate (EC 5.4.4.-; RXN-9172)
   no enzyme is linked to this step in the database
10. 2-hydroxy-3-carboxy-4,5-cyclopropylhex-5-enoate + an oxidized electron carrier => 2-oxo-3-carboxy-4,5-cyclopropylhex-5-enoate + a reduced two electron carrier (EC 1.1.-.-; RXN-9173)
   no enzyme is linked to this step in the database
11. H+ + 2-oxo-3-carboxy-4,5-cyclopropylhex-5-enoate => beta-methylenecyclopropyl pyruvate + CO2 (EC 4.1.1.-; RXN-9174)
   no enzyme is linked to this step in the database
12. beta-methylenecyclopropyl pyruvate + L-alanine <=> hypoglycin A + pyruvate (EC 2.6.1.-; RXN-9175)
   no enzyme is linked to this step in the database
13. glutathione + hypoglycin A => hypoglycin B + L-cysteinylglycine (EC 2.3.2.2; RXN-9157)
   enzyme: gamma-glutamyltransferase, encoded by Zm00019ab078530, Zm00019ab114760, Zm00019ab286260, Zm00019ab286320, Zm00019ab323920
14. 2-oxohexa-4,5-cyclopropyl-5-enoate + an aminated amino group donor <=> L-α-(methylenecyclopropyl)-glycine + a deaminated amino group donor (EC 2.6.1.-; RXN-9189)
   no enzyme is linked to this step in the database
   follows step 7

Genes (6): Zm00019ab310870, Zm00019ab078530, Zm00019ab114760, Zm00019ab286260, Zm00019ab286320, Zm00019ab323920
